Path2Models BMID000000141470: Cyanoamino acid metabolism
Organism: Gibberella zeae (strain PH-1 / ATCC MYA-4620 / FGSC 9075 / NRRL 31084)
14 reactions and 22 genes.
The model assigns no subsystems; reactions are grouped by the KEGG pathway of their KEGG reaction, so a group may be only a fragment of its pathway. Arrows are two-way because the pipeline did not curate directions.

reaction | equation | compartment | EC | gene rule | PMID
5,10-Methylenetetrahydrofolate:glycine hydroxymethyltransferase | (6R)-5,10-methylenetetrahydrofolate + H2O + glycine <-> L-serine + (6S)-5,6,7,8-tetrahydrofolate | intracellular | 2.1.2.1 | FG06290_1 or FG08350_1 or FG09873_1 or FG01151_1 | -
alpha-Aminopropiononitrile aminohydrolase | H(+) + 2 H2O + alpha-aminopropionitrile <-> NH4(+) + alanine | intracellular | 3.5.5.1 | FG01698_1 | -
L-Asparagine amidohydrolase | NH4(+) + L-aspartate(1-) <-> L-asparagine zwitterion + H2O | intracellular | 3.5.1.1, 3.5.1.38, 3.5.5.4 | FG06416_1 or FG10659_1 or FG09934_1 or FG11396_1 | -
L-aspartate:ammonia ligase (AMP-forming) | H(+) + diphosphate(3-) + AMP + L-asparagine zwitterion <-> NH4(+) + ATP + L-aspartate(1-) | intracellular | 6.3.1.1, 6.3.5.4 | FG06416_1 or FG09934_1 or FG10659_1 or FG11396_1 | -
gamma-Amino-gamma-cyanobutanoate aminohydrolase | 2 H2O + gamma-Amino-gamma-cyanobutanoate <-> NH4(+) + glutamate(1-) | intracellular | 3.5.5.1 | FG01698_1 | -
Formamide amidohydrolase | formamide + H2O <-> NH4(+) + formate | intracellular | 3.5.1.49 | FG09042_1 | -
D-Mannitol:NAD+ 2-oxidoreductase | H2O + hydrogen cyanide <-> formamide | intracellular | 4.2.1.66 | FG05805_1 | -
(5-Glutamyl)-peptide:amino-acid 5-glutamyltransferase | H2O + gamma-Glutamyl-beta-cyanoalanine <-> H(+) + 3-cyano-L-alaninate + L-glutamate | intracellular | 2.3.2.2 | FG09141_1 or FG10859_1 | -
gamma-Glutamyl-beta-aminopropiononitrile amidohydrolase | H2O + gamma-glutamyl-beta-aminopropiononitrile <-> β-aminopropionitrile + L-glutamate | intracellular | 2.3.2.2 | FG09141_1 or FG10859_1 | -
RXN-5341.c | H2O + linamarin <-> beta-D-glucose + 2-hydroxy-2-methylpropanenitrile | intracellular | 3.2.1.21 | FG00166_1 or FG02632_1 or FG03387_1 or FG04913_1 or FG04953_1 or FG06605_1 or FG07274_1 or FG07351_1 or FG08609_1 | -
RXN-9674.c | beta-D-glucose + (2R)-2-hydroxy-2-methylbutanenitrile <-> lotaustralin + H2O | intracellular | 3.2.1.21 | FG00166_1 or FG02632_1 or FG03387_1 or FG04913_1 or FG04953_1 or FG06605_1 or FG07274_1 or FG07351_1 or FG08609_1 | -
RXN-9588.c | H2O + dhurrin <-> beta-D-glucose + (S)-4-hydroxymandelonitrile | intracellular | 3.2.1.-, 3.2.1.21 | FG00166_1 or FG02632_1 or FG03387_1 or FG04913_1 or FG04953_1 or FG06605_1 or FG07274_1 or FG07351_1 or FG08609_1 | -
amygdalin beta-glucosidase | H2O + (R)-amygdalin <-> (R)-prunasin + D-glucopyranose | intracellular | 3.2.1.117, 3.2.1.21 | FG00166_1 or FG02632_1 or FG03387_1 or FG04913_1 or FG04953_1 or FG06605_1 or FG07274_1 or FG07351_1 or FG08609_1 | -
(R)-Prunasin beta-D-glucohydrolase | H2O + (R)-prunasin <-> mandelonitrile + D-glucopyranose | intracellular | 3.2.1.118, 3.2.1.21 | FG00166_1 or FG02632_1 or FG03387_1 or FG04913_1 or FG04953_1 or FG06605_1 or FG07274_1 or FG07351_1 or FG08609_1 | -